Chorismate biosynthesis in Leptonema illini DSM 21528

Class: Metabolic intermediate biosynthesis. Proteins placed by automatic annotation (unreviewed entries).

Sub-pathway: chorismate from D-erythrose 4-phosphate and phosphoenolpyruvate
Step 1 of 7: 3-deoxy-7-phosphoheptulonate synthase (EC 2.5.1.54). Genes: Lepil_1121 (H2CGX4)
  D-erythrose 4-phosphate + phosphoenolpyruvate + H2O = 7-phospho-2-dehydro-3-deoxy-D-arabino-heptonate + phosphate [RHEA:14717]
Step 3 of 7: 3-dehydroquinate dehydratase (EC 4.2.1.10). Genes: aroQ (Lepil_0846, H2CEG1)
  3-dehydroquinate = 3-dehydroshikimate + H2O [RHEA:21096]
Step 4 of 7: shikimate dehydrogenase (NADP(+)) (EC 1.1.1.25). Genes: aroE (Lepil_1386, H2CJY7)
  shikimate + NADP(+) = 3-dehydroshikimate + NADPH + H(+) [RHEA:17737]
Step 5 of 7: shikimate kinase (EC 2.7.1.71). Genes: aroK (Lepil_4081, H2CLE8)
  shikimate + ATP = 3-phosphoshikimate + ADP + H(+) [RHEA:13121]
Step 6 of 7: 3-phosphoshikimate 1-carboxyvinyltransferase (EC 2.5.1.19). Genes: aroA (Lepil_0329, H2CJX2)
  3-phosphoshikimate + phosphoenolpyruvate = 5-O-(1-carboxyvinyl)-3-phosphoshikimate + phosphate [RHEA:21256]
Step 7 of 7: chorismate synthase (EC 4.2.3.5). Genes: aroC (Lepil_3974, H2CB28)
  5-O-(1-carboxyvinyl)-3-phosphoshikimate = chorismate + phosphate [RHEA:21020]
